Organism: Paenibacillus kribbensis. Proteins placed by automatic annotation (unreviewed entries).

Sub-pathway: (S)-malate from fumarate
Step 1 of 1: fumarate hydratase (EC 4.2.1.2). Genes: fumC (B4V02_11895, A0A222WLI6)
  (S)-malate = fumarate + H2O [RHEA:12460]

Sub-pathway: oxaloacetate from (S)-malate (quinone route)
Step 1 of 1: malate dehydrogenase (quinone) (EC 1.1.5.4). Genes: mqo (B4V02_25645, A0A222WV30)
  (S)-malate + a quinone = a quinol + oxaloacetate [RHEA:46012]

Sub-pathway: isocitrate from oxaloacetate
Step 1 of 2: citrate synthase (unknown stereospecificity) (EC 2.3.3.16); citrate (Si)-synthase (EC 2.3.3.1). Genes: B4V02_17025 (A0A222WQH5)
  oxaloacetate + acetyl-CoA + H2O = citrate + CoA + H(+) [RHEA:16845]
Step 2 of 2: aconitate hydratase (EC 4.2.1.3); 2-methylisocitrate dehydratase (EC 4.2.1.99). Genes: B4V02_21430 (A0A222WSY0)
  citrate = D-threo-isocitrate [RHEA:10336]
  (2S,3R)-3-hydroxybutane-1,2,3-tricarboxylate = 2-methyl-cis-aconitate + H2O [RHEA:17941]

Sub-pathway: succinate from succinyl-CoA (ligase route)
Step 1 of 1: succinate--CoA ligase (ADP-forming) (EC 6.2.1.5); succinate--CoA ligase (GDP-forming) (EC 6.2.1.4). Genes: sucC (B4V02_15410, A0A222WND6), sucD (B4V02_15405, A0A222WPP6)
  succinate + ATP + CoA = succinyl-CoA + ADP + phosphate [RHEA:17661]
  GTP + succinate + CoA = succinyl-CoA + GDP + phosphate [RHEA:22120]

Pathway: tricarboxylic acid cycle (carbohydrate metabolism) in Paenibacillus kribbensis.
